A KEGG organism pathway
Organism: Corynebacterium ramonii FRC0011 (Prokaryotes > Bacteria > Actinomycetota > Corynebacterium)
The steps and any description are KEGG's general ones. This genome's genes are matched to them by orthology.

[Reactions]
* L-Tyrosine <=> 3-(4-Hydroxyphenyl)pyruvate. L-Tyrosine + 2-Oxoglutarate <=> 3-(4-Hydroxyphenyl)pyruvate + L-Glutamate (R00734, EC 2.6.1.9). Catalysed by histidinol-phosphate aminotransferase: pat (CulFRC11_0166), cobC (CulFRC11_1566), hisC (CulFRC11_1451).
* Prephenate => 3-(4-Hydroxyphenyl)pyruvate. Prephenate + NAD+ <=> 3-(4-Hydroxyphenyl)pyruvate + CO2 + NADH + H+ (R01728, EC 1.3.1.12). Catalysed by prephenate dehydrogenase: tyrA (CulFRC11_0181).

The pathway described above: Novobiocin biosynthesis - Corynebacterium ramonii FRC0011
KEGG pathway cus00401
Class: Metabolism > Biosynthesis of other secondary metabolites
